MapMan bin: Chromatin organisation > DNA methylation > RNA-independent DNA methylation > BRAT1-BRP1 anti-silencing regulator complex > component BRP1
Species: Trifolium pratense
Database: MapMan bin assignment (PLAZA 5.0)
Identifier: 12.5.2.6.2
Parent bin: Chromatin organisation > DNA methylation > RNA-independent DNA methylation > BRAT1-BRP1 anti-silencing regulator complex

Genes assigned to this bin (1):
- TPR.G7945
